Organism: Dokdonia 4H-3-7-5, genome GCF_000212355.1 (Bacteroidota); 7 of 12 orthologous groups of one pathway present.

- ribA, GTP cyclohydrolase II (COG0807; EC 3.5.4.25): KRODI_RS01045 (WP_013749709.1, 380 aa), KRODI_RS04540 (WP_013750400.1, 170 aa)
  GTP + 4 H2O = 2,5-diamino-6-hydroxy-4-(5-phosphoribosylamino)-pyrimidine + formate + 2 phosphate + 3 H(+)
- RibD1, Diaminohydroxyphosphoribosylaminopyrimidine deaminase (COG0117; EC 3.5.4.26): KRODI_RS02170 (WP_013749930.1, 333 aa)
  2,5-diamino-6-hydroxy-4-(5-phosphoribosylamino)-pyrimidine + H2O + H(+) = 5-amino-6-(5-phospho-D-ribosylamino)uracil + NH4(+)
- RibD2, 5-amino-6-(5-phosphoribosylamino)uracil reductase (COG1985; EC 1.1.1.193): KRODI_RS02170 (WP_013749930.1, 333 aa)
  5-amino-6-(5-phospho-D-ribitylamino)uracil + NADP(+) = 5-amino-6-(5-phospho-D-ribosylamino)uracil + NADPH + H(+)
- RibB, 3,4-dihydroxy-2-butanone 4-phosphate synthase (COG0108; EC 4.1.99.12): KRODI_RS01045 (WP_013749709.1, 380 aa)
  D-ribulose 5-phosphate = (2S)-2-hydroxy-3-oxobutyl phosphate + formate + H(+)
- RibE, 6,7-dimethyl-8-ribityllumazine synthase (COG0054; EC 2.5.1.78): KRODI_RS02335 (WP_013749963.1, 165 aa)
  (2S)-2-hydroxy-3-oxobutyl phosphate + 5-amino-6-(D-ribitylamino)uracil = 6,7-dimethyl-8-(1-D-ribityl)lumazine + phosphate + 2 H2O + H(+)
- RibC, Riboflavin synthase (COG0307; EC 2.5.1.9): KRODI_RS03330 (WP_013750159.1, 195 aa)
  2 6,7-dimethyl-8-(1-D-ribityl)lumazine + H(+) = 5-amino-6-(D-ribitylamino)uracil + riboflavin
- RibF1, FAD synthase (COG0196; EC 2.7.7.2): KRODI_RS04970 (WP_013750487.1, 309 aa)
  FMN + ATP + H(+) = FAD + diphosphate
Not found in this genome: gch3 (COG2429), ArfB (COG1402), RibCA (COG1731), RifK (COG1339), RibL (COG0615)

Pathway or system: Riboflavin/FAD biosynthesis.
